L-threonine degradation via oxydo-reductase pathway in Pseudoalteromonas amylolytica

Class: Amino-acid degradation. Proteins placed by automatic annotation (unreviewed entries).

Sub-pathway: glycine from L-threonine
Step 1 of 2: L-threonine 3-dehydrogenase (EC 1.1.1.103). Genes: tdh (BET10_07420, A0A1S1MYI7)
  L-threonine + NAD(+) = (2S)-2-amino-3-oxobutanoate + NADH + H(+) [RHEA:13161]
Step 2 of 2: glycine C-acetyltransferase (EC 2.3.1.29). Genes: kbl (BET10_07415, A0A1S1MYP2)
  glycine + acetyl-CoA = (2S)-2-amino-3-oxobutanoate + CoA [RHEA:20736]
